Pathway: Quorum sensing - Plesiomonas shigelloides
KEGG pathway pshi02024
Organism: Plesiomonas shigelloides (Prokaryotes > Bacteria > Enterobacteria > Plesiomonas)
Projected from a reference pathway through KEGG orthologs, so not all of it need apply to this organism.
Class: Cellular Processes > Cellular community - prokaryotes

Quorum sensing (QS) is a regulatory system that allows bacteria to share information about cell density and adjust gene expression accordingly. All QS bacteria produce and release chemical signal molecules called autoinducers (AIs) that increase in concentration as a function of cell density. The most commonly studied AIs belong to one of the following three categories: acylated homoserine lactones, also referred to as AI-1, used by Gram-negative bacteria; peptide signals, used by Gram-positive bacteria; and AI-2, used by both Gram-negative and Gram-positive bacteria. QS can be divided into at least 4 steps: production of AIs by the bacterial cell; release of AIs, either actively or passively, into the surrounding environment; recognition of AIs by specific receptors; and leading to changes in gene regulation once they exceed a threshold concentration. The processes controlled by QS include virulence, competence, conjugation, antibiotic production, motility, sporulation, and biofilm formation.

Interactions and regulation (reference wiring, genes placed by orthology)
* Key: -> activation, -| inhibition, => induced expression, =| repressed expression, --- binding, -+- dissociation, ..> indirect effect, -/- lost interaction, ... state change.
* qseC -> basR_2; qseF (phosphorylation)
* glrK -> qseF (phosphorylation)
* luxS is linked to R-THMF (relation type not given)
* crp => zur

Genes
* luxS (SAMEA2665130_2320): S-ribosylhomocysteine lyase [K07173; EC 4.4.1.21]
* hfq (SAMEA2665130_2738): Host factor-I protein [K03666]
* SAMEA2665130_2841: transcriptional regulator, Acidobacterial, PadR-family [K10917]
* trpE (SAMEA2665130_1903): Anthranilate synthase component 1 [K01657; EC 4.1.3.27]
* trpG (SAMEA2665130_1904): Anthranilate synthase component II [K01658; EC 4.1.3.27]
* aroG_2 (SAMEA2665130_1686): Phospho-2-dehydro-3-deoxyheptonate aldolase, Phe-sensitive [K01626; EC 2.5.1.54]
* aroG_1 (SAMEA2665130_1215): Phospho-2-dehydro-3-deoxyheptonate aldolase, Phe-sensitive [K01626; EC 2.5.1.54]
* aroF (SAMEA2665130_2305): Phospho-2-dehydro-3-deoxyheptonate aldolase, Tyr-sensitive [K01626; EC 2.5.1.54]
* qseC (SAMEA2665130_1571): Sensor protein qseC [K07645; EC 2.7.13.3]
* basR_2 (SAMEA2665130_1570): Transcriptional regulatory protein BasR [K07666]
* glrK (SAMEA2665130_0593): Sensor histidine kinase GlrK [K07711; EC 2.7.13.3]
* qseF (SAMEA2665130_0595): Quorum-sensing regulator protein F [K07715]
* livJ (SAMEA2665130_0171): Leu/Ile/Val/Thr-binding protein precursor [K01999]
* livH (SAMEA2665130_0172): LIV-I protein H [K01997]
* SAMEA2665130_0173: leucine/isoleucine/valine transporter permease subunit [K01998]
* lptB_1 (SAMEA2665130_0174): Lipopolysaccharide export system ATP-binding protein LptB [K01995]
* livF (SAMEA2665130_0175): LIV-I protein F [K01996]
* fadD (SAMEA2665130_2132): Long-chain-fatty-acid--CoA ligase [K01897; EC 6.2.1.3]
* SAMEA2665130_2650: Long-chain-fatty-acid--CoA ligase FadD15 [K01897; EC 6.2.1.3]
* SAMEA2665130_1262: Long-chain-fatty-acid--CoA ligase FadD15 [K01897; EC 6.2.1.3]
* crp (SAMEA2665130_0255): cAMP regulatory protein [K10914]
* zur (SAMEA2665130_2719): Zinc uptake regulation protein [K09823]
* ribA (SAMEA2665130_1707): GTP cyclohydrolase-2 [K01497; EC 3.5.4.25]
* ribD (SAMEA2665130_2292): Riboflavin biosynthesis protein RibD [K11752; EC 3.5.4.26, 1.1.1.193]
* oprM (SAMEA2665130_2250): Outer membrane protein oprM precursor [K18139]
* oppA (SAMEA2665130_1058): Periplasmic oligopeptide-binding protein precursor [K15580]
* mppA (SAMEA2665130_2549): Periplasmic murein peptide-binding protein precursor [K15580]
* oppB (SAMEA2665130_1059): Oligopeptide transport system permease protein oppB [K15581]
* oppC (SAMEA2665130_1060): Oligopeptide transport system permease protein oppC [K15582]
* gsiA_3 (SAMEA2665130_1061): Glutathione import ATP-binding protein GsiA [K15583]
* gsiA_4 (SAMEA2665130_1062): Glutathione import ATP-binding protein GsiA [K10823]
* appA_1 (SAMEA2665130_0502): Oligopeptide-binding protein AppA precursor [K02035]
* dppA_1 (SAMEA2665130_1103): Dipeptide-binding protein [K02035]
* appA_3 (SAMEA2665130_1507): Oligopeptide-binding protein AppA precursor [K02035]
* dppB_1 (SAMEA2665130_0501): Dipeptide transport system permease protein dppB [K02033]
* dppB_2 (SAMEA2665130_1102): Dipeptide transport system permease protein dppB [K02033]
* gsiC (SAMEA2665130_1508): Glutathione transport system permease protein gsiC [K02033]
* ddpC_1 (SAMEA2665130_0500): Probable D,D-dipeptide transport system permease protein ddpC [K02034]
* dppC (SAMEA2665130_1101): Dipeptide transport system permease protein dppC [K02034]
* ddpC_2 (SAMEA2665130_1509): Probable D,D-dipeptide transport system permease protein ddpC [K02034]
* gsiA_5 (SAMEA2665130_1104): Glutathione import ATP-binding protein GsiA [K02031, K02032]
* gsiA_2 (SAMEA2665130_0499): Glutathione import ATP-binding protein GsiA [K02031]
* gsiA_9 (SAMEA2665130_1510): Glutathione import ATP-binding protein GsiA [K02031]
* yidC (SAMEA2665130_3091): Oxa1Ec [K03217]
* secE (SAMEA2665130_2793): Preprotein translocase subunit SecE [K03073]
* secG (SAMEA2665130_2569): Preprotein translocase band 1 subunit [K03075]
* secY (SAMEA2665130_0295): preprotein translocase subunit SecY [K03076]
* yajC (SAMEA2665130_0558): preprotein translocase subunit YajC [K03210]
* secA (SAMEA2665130_0397): preprotein translocase subunit SecA [K03070; EC 7.4.2.8]
* ftsY (SAMEA2665130_0166): Cell division protein FtsY [K03110]
* secB (SAMEA2665130_2874): Protein-export protein SecB [K03071]
* ffh (SAMEA2665130_2317): p48 [K03106; EC 3.6.5.4]

Compounds on the reference map, across all species
Oxygen; Orthophosphate; Sulfate; Succinate semialdehyde; 4-Aminobutanoate; L-Noradrenaline; L-Adrenaline; L-Fucose; N-Butyryl-L-homoserine lactone; N-(3-Oxooctanoyl)homoserine lactone; N-Heptanoylhomoserine lactone; N-(3-Hydroxy-7-cis-tetradecenoyl)homoserine lactone; 2-Heptyl-3-hydroxy-quinolone; AI-2; 3',5'-Cyclic diGMP; CAI-1; N-Acyl-L-homoserine lactone; cis-11-Methyl-2-dodecenoic acid; 2-Heptyl-4(1H)-quinolone; N-(4-Coumaroyl)-L-homoserine lactone; (4S)-4-Hydroxy-5-phosphooxypentane-2,3-dione; N-(3-Hydroxybutanoyl)-L-homoserine lactone; N-Hexanoyl-L-homoserine lactone; N-(3-Oxohexanoyl)-L-homoserine lactone; N-Octanoyl-L-homoserine lactone; N-3-Hydroxyoctanoyl-L-homoserine lactone; N-3-Oxo-dodecanoyl-L-homoserine lactone; cis-2-Dodecenoic acid; AIP-1; CSP; CSP; Blp; SHP2; SHP3; cCF10; iCF10; cAD1; iAD1; ComX pheromone; PhrA pentapeptide; PhrC pentapeptide; PhrE pentapeptide; PhrF pentapeptide; PhrG pentapeptide; PhrH pentapeptide; PhrK pentapeptide; NprX peptide; PapR peptide; AIP-2; AIP-3; AIP-4; AgrD peptide; AgrD1 peptide; GBAP; R-THMF

Related pathways
* Flagellar assembly
